Erythritol degradation in Hyphomicrobium denitrificans 1NES1

Class: Carbohydrate metabolism. Proteins placed by automatic annotation (unreviewed entries).

Member: L-erythrulose-1-phosphate isomerase (EC 5.3.1.33). Genes: tpiA (HYPDE_31408, N0BBR3)
  L-erythrulose 1-phosphate = D-erythrulose 4-phosphate [RHEA:49588]
